MapMan bin: Vesicle trafficking > endocytic trafficking > Retromer-mediated protein recycling > Retromer complex
Species: Utricularia gibba
Database: MapMan bin assignment (PLAZA 5.0)
Identifier: 22.4.2.1
Parent bin: Vesicle trafficking > endocytic trafficking > Retromer-mediated protein recycling
Child terms with annotated genes: Vesicle trafficking > endocytic trafficking > Retromer-mediated protein recycling > Retromer complex > component VPS35 (2); Vesicle trafficking > endocytic trafficking > Retromer-mediated protein recycling > Retromer complex > component VPS29 (1); Vesicle trafficking > endocytic trafficking > Retromer-mediated protein recycling > Retromer complex > component VPS26 (2)

Vesicle trafficking > endocytic trafficking > Retromer-mediated protein recycling > Retromer complex > component VPS35 (2):
unitig_699.g19682 unitig_747.g21527

Vesicle trafficking > endocytic trafficking > Retromer-mediated protein recycling > Retromer complex > component VPS29 (1):
- unitig_0.g782

Vesicle trafficking > endocytic trafficking > Retromer-mediated protein recycling > Retromer complex > component VPS26 (2):
unitig_578.g16675 unitig_736.g22890
